Transport in Nesterenkonia alba DSM 19423
Subsystem of EMBL GEMs Nesterenkonia alba DSM 19423, a genome-scale metabolic model of Nesterenkonia alba DSM 19423. It holds 67 reactions and 54 genes.
The model file names no subsystems; reactions are grouped by the subsystem or pathway that their identifiers have in BiGG, VMH, KEGG or MetaCyc, so a group may be only a fragment of its pathway.

1. L arabinitol transport via passive diffusion
   L Arabinitol [extracellular space] <-> L Arabinitol [cytosol]

2. 4 aminobenzoate extracellular to cytosol
   4-Aminobenzoate [extracellular space] <-> 4-Aminobenzoate [cytosol]

3. ACYSBMNt
   Acetyl-cystine-bimane [cytosol] <-> Acetyl-cystine-bimane [extracellular space]

4. L aspartate reversible transport via proton symport
   L-Aspartate [extracellular space] + H+ [extracellular space] <-> L-Aspartate [cytosol] + H+ [cytosol]
   Genes: WP_022872948.1

5. BMNt
   Bimane [cytosol] <-> Bimane [extracellular space]

6. R R  butanediol transport
   R R 2 3 Butanediol [cytosol] <-> R R 2 3 Butanediol [extracellular space]

7. Calcium efflux  via ABC system, EC 3.6.3, 3.6.3.8
   ATP [cytosol] + Calcium [cytosol] + H2O [cytosol] -> ADP [cytosol] + H+ [cytosol] + Phosphate [cytosol] + Calcium [extracellular space]
   Genes: WP_022873440.1

8. Cadmium transport out via ABC system, EC 3.6.3.46
   ATP [cytosol] + Cadmium [cytosol] + H2O [cytosol] -> ADP [cytosol] + H+ [cytosol] + Phosphate [cytosol] + Cadmium [extracellular space]
   Genes: WP_022872433.1

9. Cadminum transport out via antiport
   Cadmium [cytosol] + H+ [extracellular space] + Potassium [extracellular space] -> H+ [cytosol] + Potassium [cytosol] + Cadmium [extracellular space]
   Genes: WP_022871881.1

10. Oligo-cellulose (6) transport via ABC system
   ATP [cytosol] + H2O [cytosol] + Cellulose (n=6 repeating units) [extracellular space] -> ADP [cytosol] + H+ [cytosol] + Phosphate [cytosol] + Cellulose (n=6 repeating units) [cytosol]

11. Citrate transport in via Co complex
   Citrate [extracellular space] + Co2+ [extracellular space] + H+ [extracellular space] -> Citrate [cytosol] + Co2+ [cytosol] + H+ [cytosol]

12. D-alanine transport via proton symport
   D-Alanine [extracellular space] + H+ [extracellular space] <-> D-Alanine [cytosol] + H+ [cytosol]
   Genes: WP_022873912.1 or WP_051130829.1

13. D-serine transport via proton symport
   H+ [extracellular space] + D-Serine [extracellular space] <-> H+ [cytosol] + D-Serine [cytosol]

14. Iron (II) transport via ABC system
   ATP [cytosol] + H2O [cytosol] + Fe2+ [extracellular space] -> ADP [cytosol] + Fe2+ [cytosol] + H+ [cytosol] + Phosphate [cytosol]
   Genes: WP_022873663.1

15. Folate transport via proton simport
   H+ [extracellular space] + Folate [extracellular space] <-> H+ [cytosol] + Folate [cytosol]

16. D-fructose transport in via proton symport (periplasm)
   D-Fructose [periplasm] + H+ [periplasm] -> D-Fructose [cytosol] + H+ [cytosol]
   Genes: WP_022871747.1

17. D-galactonate transport via proton symport, reversible
   D-Galactonate [extracellular space] + H+ [extracellular space] <-> D-Galactonate [cytosol] + H+ [cytosol]

18. D-glucose transport via ABC system, EC 3.6.3.17
   ATP [cytosol] + H2O [cytosol] + D-Glucose [extracellular space] -> ADP [cytosol] + D-Glucose [cytosol] + H+ [cytosol] + Phosphate [cytosol]
   Genes: WP_022873161.1 and WP_022873162.1 and WP_022873163.1

19. D-glucuronate transport via proton symport, reversible
   D-Glucuronate [extracellular space] + H+ [extracellular space] <-> D-Glucuronate [cytosol] + H+ [cytosol]

20. L-glutamine transport via ABC system, EC 3.6.3.21
   ATP [cytosol] + H2O [cytosol] + L-Glutamine [extracellular space] -> ADP [cytosol] + L-Glutamine [cytosol] + H+ [cytosol] + Phosphate [cytosol]

21. Glucan transport via ATP transporter
   ATP [cytosol] + H2O [cytosol] + Beta-1,3/1,4-glucan (Barley, n=6, Glc beta1->3,4 Glc) [extracellular space] -> ADP [cytosol] + H+ [cytosol] + Phosphate [cytosol] + Beta-1,3/1,4-glucan (Barley, n=6, Glc beta1->3,4 Glc) [cytosol]

22. Glucan transport via ATP transporter
   ATP [cytosol] + H2O [cytosol] + Beta-1,3/1,4-glucan (Barley, n=4, Glc beta1->3,4 Glc) [extracellular space] -> ADP [cytosol] + H+ [cytosol] + Phosphate [cytosol] + Beta-1,3/1,4-glucan (Barley, n=4, Glc beta1->3,4 Glc) [cytosol]

23. L glutamate transport via proton symport  reversible
   L-Glutamate [extracellular space] + H+ [extracellular space] <-> L-Glutamate [cytosol] + H+ [cytosol]
   Genes: WP_022872948.1

24. Na+/glutamate symport
   L-Glutamate [extracellular space] + Sodium [extracellular space] -> L-Glutamate [cytosol] + Sodium [cytosol]
   Genes: WP_022872948.1

25. Glycine betaine transport via ABC system
   ATP [cytosol] + H2O [cytosol] + Glycine betaine [extracellular space] -> ADP [cytosol] + Glycine betaine [cytosol] + H+ [cytosol] + Phosphate [cytosol]
   Genes: WP_022871919.1 and WP_022871920.1 and WP_022871921.1

26. Glycine betaine transport via proton symport, reversible
   Glycine betaine [extracellular space] + H+ [extracellular space] <-> Glycine betaine [cytosol] + H+ [cytosol]
   Genes: WP_022872250.1 or WP_022873419.1

27. Sn-Glycerol 3-phosphate transport via ABC system, EC 3.6.3.20
   ATP [cytosol] + H2O [cytosol] + Glycerol 3-phosphate [extracellular space] -> ADP [cytosol] + Glycerol 3-phosphate [cytosol] + H+ [cytosol] + Phosphate [cytosol]
   Genes: (WP_022872763.1 and WP_022873509.1 and WP_022873510.1) or (WP_022872621.1 and WP_022872647.1 and WP_022872649.1 and WP_051130795.1)

28. Glycerol transport via uniport (facilitated diffusion)
   Glycerol [extracellular space] -> Glycerol [cytosol]
   Genes: WP_022871673.1

29. H2CO3TP
   Carbonic acid [extracellular space] <-> Carbonic acid [cytosol]

30. Hexadecanoate transport via proton symport
   H+ [periplasm] + Hexadecanoate (n-C16:0) [periplasm] -> H+ [cytosol] + Hexadecanoate (n-C16:0) [cytosol]
   Genes: WP_033420056.1

31. Hexanesulfonate transport via ABC system
   ATP [cytosol] + H2O [cytosol] + Hexanesulfonate [extracellular space] -> ADP [cytosol] + H+ [cytosol] + Phosphate [cytosol] + Hexanesulfonate [cytosol]

32. Indoleacetaldehyde transport  extracellular
   Indole 3 acetaldehyde [cytosol] <-> Indole 3 acetaldehyde [extracellular space]

33. Inositol transport in via proton symport
   H+ [extracellular space] + Myo-Inositol [extracellular space] <-> H+ [cytosol] + Myo-Inositol [cytosol]

34. Lactose transport via ABC system (import)
   ATP [cytosol] + H2O [cytosol] + Lactose [extracellular space] -> ADP [cytosol] + H+ [cytosol] + Lactose [cytosol] + Phosphate [cytosol]
   Genes: WP_022872752.1 and WP_084709975.1 and WP_084709991.1

35. L-leucine transport in via sodium symport
   L-Leucine [periplasm] + Sodium [periplasm] <-> L-Leucine [cytosol] + Sodium [cytosol]

36. Laminoribiose transport via ABC-transporter
   ATP [cytosol] + H2O [cytosol] + Laminaribiose [extracellular space] -> ADP [cytosol] + H+ [cytosol] + Phosphate [cytosol] + Laminaribiose [cytosol]

37. Maltose transport via ABC system, EC 3.6.3.19
   ATP [cytosol] + H2O [cytosol] + Maltose [extracellular space] -> ADP [cytosol] + H+ [cytosol] + Maltose [cytosol] + Phosphate [cytosol]
   Genes: (WP_022873161.1 and WP_022873162.1 and WP_022873163.1) or (WP_022873499.1 and WP_022873509.1 and WP_084710049.1)

38. MALTHPabc
   ATP [cytosol] + H2O [cytosol] + Maltoheptaose [extracellular space] -> ADP [cytosol] + H+ [cytosol] + Maltoheptaose [cytosol] + Phosphate [cytosol]
   Genes: WP_022873161.1 and WP_022873162.1 and WP_022873163.1

39. MAN1P transport inout via proton symport
   H+ [extracellular space] + D-Mannose 1-phosphate [extracellular space] <-> H+ [cytosol] + D-Mannose 1-phosphate [cytosol]

40. Magnesium transport in/out via permease (no H+)
   Magnesium [extracellular space] -> Magnesium [cytosol]
   Genes: WP_022873118.1

41. Nickel transport via ABC system, EC 3.6.3.24
   ATP [cytosol] + H2O [cytosol] + Nickel [extracellular space] -> ADP [cytosol] + H+ [cytosol] + Nickel [cytosol] + Phosphate [cytosol]

42. O-antigen unit (O5) translocase
   H+ [periplasm] + Undecaprenyl diphosphate galactose-rhamnose-mannose-abequose-acetyl [cytosol] -> H+ [cytosol] + Undecaprenyl diphosphate galactose-rhamnose-mannose-abequose-acetyl [periplasm]

43. O-antigen unit (O5) translocase
   Undecaprenyl diphosphate galactose-rhamnose-mannose-abequose-acetyl [periplasm] -> Undecaprenyl diphosphate galactose-rhamnose-mannose-abequose-acetyl [extracellular space]

44. PACt2r
   H+ [extracellular space] + Phenylacetic acid [extracellular space] <-> H+ [cytosol] + Phenylacetic acid [cytosol]

45. Phosphate transport via ABC system, EC 3.6.3.27
   ATP [cytosol] + H2O [cytosol] + Phosphate [extracellular space] -> ADP [cytosol] + H+ [cytosol] + 2 Phosphate [cytosol]
   Genes: WP_022873106.1

46. Phosphate transport in/out via three Na+ symporter
   3 Sodium [extracellular space] + Phosphate [extracellular space] -> 3 Sodium [cytosol] + Phosphate [cytosol]
   Genes: WP_022873334.1

47. L-proline transport via ABC system
   ATP [cytosol] + H2O [cytosol] + L-Proline [extracellular space] -> ADP [cytosol] + H+ [cytosol] + Phosphate [cytosol] + L-Proline [cytosol]
   Genes: WP_022871919.1 and WP_022871920.1 and WP_022871921.1

48. O Phospho L serine transport in via proton symport
   H+ [extracellular space] + O-Phospho-L-serine [extracellular space] <-> H+ [cytosol] + O-Phospho-L-serine [cytosol]

49. Raffinose transport in via proton symport
   H+ [extracellular space] + Raffinose [extracellular space] -> H+ [cytosol] + Raffinose [cytosol]

50. D-ribose transport via ABC system, EC 3.6.3.17
   ATP [cytosol] + H2O [cytosol] + D-Ribose [extracellular space] -> ADP [cytosol] + H+ [cytosol] + Phosphate [cytosol] + D-Ribose [cytosol]
   Genes: WP_022873161.1 and WP_022873162.1 and WP_022873163.1

51. L-rhamnose transport (ATP-dependent)
   ATP [cytosol] + H2O [cytosol] + L-Rhamnose [extracellular space] -> ADP [cytosol] + H+ [cytosol] + Phosphate [cytosol] + L-Rhamnose [cytosol]
   Genes: WP_022871696.1 and WP_022871697.1 and WP_022871698.1 and WP_022872068.1 and WP_033420349.1

52. Spermidine transport via ABC system, EC 3.6.3.31
   ATP [cytosol] + H2O [cytosol] + Spermidine [extracellular space] -> ADP [cytosol] + H+ [cytosol] + Phosphate [cytosol] + Spermidine [cytosol]

53. Sulfur diffusion
   Sulfur [extracellular space] <-> Sulfur [cytosol]
   Genes: none (spontaneous)

54. Sulfate transport via ABC system, EC 3.6.3.25
   ATP [cytosol] + H2O [cytosol] + Sulfate [extracellular space] -> ADP [cytosol] + H+ [cytosol] + Phosphate [cytosol] + Sulfate [cytosol]
   Genes: WP_022873074.1 and WP_022873075.1 and WP_022873077.1 and WP_028464055.1

55. Tartrate/succinate antiporter
   Succinate [cytosol] + L-tartrate [extracellular space] <-> L-tartrate [cytosol] + Succinate [extracellular space]
   Genes: WP_022873546.1

56. L threonine reversible transport via proton symport
   H+ [extracellular space] + L-Threonine [extracellular space] <-> H+ [cytosol] + L-Threonine [cytosol]
   Genes: WP_022873600.1

57. Trehalose  transport via ABC system
   ATP [cytosol] + H2O [cytosol] + Trehalose [extracellular space] -> ADP [cytosol] + H+ [cytosol] + Phosphate [cytosol] + Trehalose [cytosol]
   Genes: WP_022873161.1 and WP_022873162.1 and WP_022873163.1

58. Thiosulfate transport via ABC system, EC 3.6.3.25
   ATP [cytosol] + H2O [cytosol] + Thiosulfate [extracellular space] -> ADP [cytosol] + H+ [cytosol] + Phosphate [cytosol] + Thiosulfate [cytosol]
   Genes: WP_022873074.1 and WP_022873075.1 and WP_022873077.1 and WP_028464055.1

59. Uracil transport in via proton symport
   H+ [extracellular space] + Uracil [extracellular space] -> H+ [cytosol] + Uracil [cytosol]
   Genes: WP_084710072.1

60. Xylotriose ABC transport
   ATP [cytosol] + H2O [cytosol] + Xylotriose [extracellular space] -> ADP [cytosol] + H+ [cytosol] + Phosphate [cytosol] + Xylotriose [cytosol]

61. D-xylose transport via ABC system
   ATP [cytosol] + H2O [cytosol] + D-Xylose [extracellular space] -> ADP [cytosol] + H+ [cytosol] + Phosphate [cytosol] + D-Xylose [cytosol]
   Genes: (WP_022872954.1 and WP_022872955.1 and WP_022872956.1) or (WP_022873161.1 and WP_022873162.1 and WP_022873163.1) or (WP_022871696.1 and WP_022871697.1 and WP_022871698.1 and WP_022872068.1 and WP_033420349.1)

62. Oligo-xylan ABC transport
   ATP [cytosol] + H2O [cytosol] + Xylan (4 backbone units, 1 glcur side chain) [extracellular space] -> ADP [cytosol] + H+ [cytosol] + Phosphate [cytosol] + Xylan (4 backbone units, 1 glcur side chain) [cytosol]
   Genes: WP_022871696.1 and WP_022871697.1 and WP_022871698.1 and WP_022872068.1 and WP_033420349.1

63. Xylobiose ABC transport
   ATP [cytosol] + H2O [cytosol] + Xylobiose [extracellular space] -> ADP [cytosol] + H+ [cytosol] + Phosphate [cytosol] + Xylobiose [cytosol]

64. Copper transport via ABC system, EC 3.6.3.4
   ATP [cytosol] + H2O [cytosol] + Cu2+ [extracellular space] -> ADP [cytosol] + Cu2+ [cytosol] + H+ [cytosol] + Phosphate [cytosol]
   Genes: WP_022872167.1

65. Copper export via ATPase, EC 3.6.3.4
   ATP [cytosol] + Cu2+ [cytosol] + H2O [cytosol] -> ADP [cytosol] + H+ [cytosol] + Phosphate [cytosol] + Cu2+ [extracellular space]
   Genes: WP_022872120.1 or WP_022872167.1 or WP_028463971.1

66. Zinc transport out via antiport
   Zinc [cytosol] + H+ [extracellular space] + Potassium [extracellular space] -> H+ [cytosol] + Potassium [cytosol] + Zinc [extracellular space]
   Genes: WP_022871881.1

67. Zinc transport via ABC system, EC 3.6.3.5
   ATP [cytosol] + H2O [cytosol] + Zinc [extracellular space] -> ADP [cytosol] + H+ [cytosol] + Phosphate [cytosol] + Zinc [cytosol]
   Genes: WP_022872548.1 and WP_084709877.1 and WP_084709901.1